Coenzyme metabolism > prenylquinone biosynthesis
Solanum lycopersicum, MapMan bin assignment (MapMan store resource 539)

Identifier: 7.8
Parent bin: Coenzyme metabolism
Child terms with annotated genes: Coenzyme metabolism > prenylquinone biosynthesis > 4-hydroxybenzoate biosynthesis (5); Coenzyme metabolism > prenylquinone biosynthesis > solanesyl diphosphate synthase activities (2); Coenzyme metabolism > prenylquinone biosynthesis > ubiquinone biosynthesis (7); Coenzyme metabolism > prenylquinone biosynthesis > plastoquinone biosynthesis (3)

Coenzyme metabolism > prenylquinone biosynthesis > 4-hydroxybenzoate biosynthesis (5):
- 4CL (4-coumarate--CoA ligase)
- LOC101245039 (4-coumarate--CoA ligase-like)
- LOC101248210 (4-coumarate--CoA ligase)
- LOC101251197 (4-coumarate--CoA ligase)
- LOC101251363 (4-coumarate--CoA ligase)

Coenzyme metabolism > prenylquinone biosynthesis > solanesyl diphosphate synthase activities (2):
GPS SppS

Coenzyme metabolism > prenylquinone biosynthesis > ubiquinone biosynthesis (7):
- LOC101248498 (uncharacterized LOC101248498)
- Solyc01g081470
- Solyc03g114300
- LOC101257784 (ubiquinone biosynthesis O-methyltransferase, mitochondrial)
- LOC101257707 (uncharacterized LOC101257707)
- LOC101251319 (aarF domain-containing protein kinase)
- Solyc05g012150

Coenzyme metabolism > prenylquinone biosynthesis > plastoquinone biosynthesis (3):
ABC1K1, LOC101255662, LOC101267644
